# Protein modification > phosphorylation > protein serine/threonine phosphatase superfamily > PPP Fe-Zn-dependent phosphatase families > PPKL-class phosphatase (BSU/BSL)

Organism: Saccharum spontaneum
Source: MapMan bin assignment (PLAZA 5.0)

Genes assigned to this bin (15):
Sspon.01G0045600-1B, Sspon.01G0045600-2C, Sspon.01G0045600-3D, Sspon.01G0045610-2C, Sspon.02G0031630-1A, Sspon.02G0031630-1T, Sspon.02G0031630-2B, Sspon.02G0031630-4D, Sspon.07G0013370-1A, Sspon.07G0013370-2B, Sspon.07G0013370-3C, Sspon.07G0013370-4D, Sspon.07G0013380-2C, Sspon.07G0037550-1D, Sspon.07G0037560-1D

Identifier: 18.4.25.1.7
Parent bin: Protein modification > phosphorylation > protein serine/threonine phosphatase superfamily > PPP Fe-Zn-dependent phosphatase families
